Tricarboxylic acid cycle in Bartonella melophagi K-2C

Class: Carbohydrate metabolism. Proteins placed by automatic annotation (unreviewed entries).

Sub-pathway: isocitrate from oxaloacetate
Step 1 of 2: citrate synthase (unknown stereospecificity) (EC 2.3.3.16); citrate (Si)-synthase (EC 2.3.3.1). Genes: ME3_00969 (J0R2W5)
  oxaloacetate + acetyl-CoA + H2O = citrate + CoA + H(+) [RHEA:16845]
Step 2 of 2: aconitate hydratase (EC 4.2.1.3); 2-methylisocitrate dehydratase (EC 4.2.1.99). Genes: ME3_00106 (J0ZSY5)
  citrate = D-threo-isocitrate [RHEA:10336]
  (2S,3R)-3-hydroxybutane-1,2,3-tricarboxylate = 2-methyl-cis-aconitate + H2O [RHEA:17941]

Sub-pathway: succinate from succinyl-CoA (ligase route)
Step 1 of 1: succinate--CoA ligase (ADP-forming) (EC 6.2.1.5); succinate--CoA ligase (GDP-forming) (EC 6.2.1.4). Genes: sucD (ME3_00223, J1K4C7)
  succinate + ATP + CoA = succinyl-CoA + ADP + phosphate [RHEA:17661]
  GTP + succinate + CoA = succinyl-CoA + GDP + phosphate [RHEA:22120]
Step 1 of 1: succinate--CoA ligase (ADP-forming) (EC 6.2.1.5); succinate--CoA ligase (GDP-forming) (EC 6.2.1.4); malate--CoA ligase (EC 6.2.1.9). Genes: sucC (ME3_00222, J0R8E0)
  succinate + ATP + CoA = succinyl-CoA + ADP + phosphate [RHEA:17661]
  GTP + succinate + CoA = succinyl-CoA + GDP + phosphate [RHEA:22120]
  (S)-malate + ATP + CoA = (S)-malyl-CoA + ADP + phosphate [RHEA:26193]

Sub-pathway: fumarate from succinate (eukaryal route)
Step 1 of 1: succinate dehydrogenase (EC 1.3.5.1). Genes: ME3_00285 (J1K3K1)
  a quinone + succinate = fumarate + a quinol [RHEA:40523]

Sub-pathway: (S)-malate from fumarate
Step 1 of 1: fumarate hydratase (EC 4.2.1.2). Genes: fumC (ME3_01035, J1JUF6)
  (S)-malate = fumarate + H2O [RHEA:12460]

Not placed at a step:
Other members. Genes: ME3_00284 (J0R0T6)
